One subsystem of EMBL GEMs Lysinimicrobium soli NBRC 109394, a genome-scale metabolic model of Lysinimicrobium soli NBRC 109394: 3 reactions and 3 genes.
The model file names no subsystems; reactions are grouped by the subsystem or pathway that their identifiers have in BiGG, VMH, KEGG or MetaCyc, so a group may be only a fragment of its pathway.

1. Glycerate kinase, EC 2.7.1.31
   ATP + (R)-Glycerate → 3-Phospho-D-glycerate + ADP + H+  (cytosol)
   Genes: WP_062464323.1

2. Glycolate dehydrogenase (NAD), EC 1.1.1.79
   Glyoxylate + H+ + NADH → Glycolate + NAD+  (cytosol)
   Genes: WP_062464710.1 or WP_062465119.1

3. Glycolate dehydrogenase (NADP), EC 1.1.1.79
   Glyoxylate + H+ + NADPH → Glycolate + NADP+  (cytosol)
   Genes: WP_062464710.1

Genes: WP_062464323.1, WP_062464710.1, WP_062465119.1

Subsystem: Glyoxylate Metabolism